Pyridoxine 5'-phosphate biosynthesis in Brucella neotomae 5K33

Class: Cofactor biosynthesis. Proteins placed by automatic annotation (unreviewed entries).

Sub-pathway: pyridoxine 5'-phosphate from D-erythrose 4-phosphate
Step 4 of 5: 4-hydroxythreonine-4-phosphate dehydrogenase (EC 1.1.1.262). Genes: pdxA (BANG_00988, A0A7U8K9B3)
  4-(phosphooxy)-L-threonine + NAD(+) = 3-amino-2-oxopropyl phosphate + CO2 + NADH [RHEA:32275]
Step 5 of 5: pyridoxine 5'-phosphate synthase (EC 2.6.99.2). Genes: pdxJ (BANG_01639, A0A7U8PX36)
  3-amino-2-oxopropyl phosphate + 1-deoxy-D-xylulose 5-phosphate = pyridoxine 5'-phosphate + phosphate + 2 H2O + H(+) [RHEA:15265]
